One subsystem of KBase model GCF_000018305.1, a genome-scale metabolic model of Caldivirga maquilingensis IC-167: 5 reactions and 4 genes.
The model file names no subsystems; reactions are grouped by the subsystem or pathway that their identifiers have in BiGG, VMH, KEGG or MetaCyc, so a group may be only a fragment of its pathway.

- H2O + Inositol 1-phosphate → Phosphate + L-Inositol in the cytosol. 1D-myo-Inositol 1-phosphate phosphohydrolase (EC 3.1.3.25), encoded by CMAQ_RS02030. KEGG R01185.
- Inositol 1-phosphate ⇌ D-glucose-6-phosphate in the cytosol. myo-Inositol-1-phosphate synthase, encoded by CMAQ_RS08495.
- 5-Deoxy glucuronic acid ⇌ DKH in the cytosol. 5-Deoxy-glucuranate isomerase (EC 5.3.1.-), encoded by CMAQ_RS10475. KEGG R08503.
- H2O + Inositol 4-phosphate → Phosphate + L-Inositol in the cytosol. 1D-myo-Inositol 4-phosphate phosphohydrolase (EC 3.1.3.25), encoded by CMAQ_RS02030. KEGG R01186.
- 2-Inosose → H2O + DKDI in the cytosol. 2,4,6/3,5-Pentahydroxycyclohexanone hydro-lyase (EC 4.2.1.44), encoded by CMAQ_RS07710. KEGG R02782.

Subsystem: Inositol phosphate metabolism